Organism: Rattus norvegicus (translated from human by orthology)

Regulation collected from pathway and interaction resources:
Phosphorylation at Ser454 by Prkaca [HPRD, PhosphoSite, SIGNOR, phosphoELM; PMID 22148433]

Target: Pold3
Identifier: Q4V7D0